Pathway: Pentose and glucuronate interconversions - Streptococcus acidominimus
KEGG pathway saco00040
Organism: Streptococcus acidominimus (Prokaryotes > Bacteria > Bacilli > Streptococcus)
Projected from a reference pathway through KEGG orthologs, so not all of it need apply to this organism.
Class: Metabolism > Carbohydrate metabolism

## Reactions
  beta-D-Glucuronoside => D-Glucuronate. H2O + beta-D-Glucuronoside <=> D-Glucuronate + Alcohol (R01478, EC 3.2.1.31). Catalysed by beta-glucuronidase: uidA (SAME_01694).
  D-Glucose 1-phosphate => UDP-glucose. UTP + D-Glucose 1-phosphate <=> Diphosphate + UDP-glucose (R00289, EC 2.7.7.9). Catalysed by UTP--glucose-1-phosphate uridylyltransferase: gtaB (SAME_02112).
  D-Glucuronate <=> D-Fructuronate (R01482, EC 5.3.1.12). Catalysed by glucuronate isomerase: uxaC (SAME_01689).
  D-Mannonate <=> 2-Dehydro-3-deoxy-D-gluconate. D-Mannonate <=> 2-Dehydro-3-deoxy-D-gluconate + H2O (R05606, EC 4.2.1.8). Catalysed by mannonate dehydratase: uxuA (SAME_01688).
  D-Galacturonate <=> D-Tagaturonate (R01983, EC 5.3.1.12). Catalysed by glucuronate isomerase: uxaC.
  3-Dehydro-L-gulonate => 3-Dehydro-L-gulonate 6-phosphate. 3-Dehydro-L-gulonate + ATP <=> 3-Dehydro-L-gulonate 6-phosphate + ADP (R07127, EC 2.7.1.53). Catalysed by L-xylulokinase: lyx_2 (SAME_02037).
  3-Dehydro-L-gulonate 6-phosphate => L-Xylulose 5-phosphate. 3-Dehydro-L-gulonate 6-phosphate + H+ <=> L-Xylulose 5-phosphate + CO2 (R07125, EC 4.1.1.85). Catalysed by 3-dehydro-L-gulonate-6-phosphate decarboxylase: ulaD_2 (SAME_02047).
  L-Xylulose <=> L-Xylulose 5-phosphate. ATP + L-Xylulose <=> ADP + L-Xylulose 5-phosphate (R01901, EC 2.7.1.53). Catalysed by L-xylulokinase: lyx_2.
  D-Ribulose 5-phosphate <=> D-Xylulose 5-phosphate (R01529, EC 5.1.3.1). Catalysed by ribulose-phosphate 3-epimerase: rpe (SAME_00243).
  L-Ribulose 5-phosphate <=> L-Xylulose 5-phosphate (R03244, EC 5.1.3.22). Catalysed by L-ribulose-5-phosphate 3-epimerase: ulaE (SAME_02042), ulaD_1 (SAME_02046).
  L-Ribulose 5-phosphate <=> D-Xylulose 5-phosphate (R05850, EC 5.1.3.4). Catalysed by L-ribulose-5-phosphate 4-epimerase: ulaF (SAME_02041), araD (SAME_02045).
